# Bik
Organism: Rattus norvegicus (translated from human by orthology)
Evidence: text mining, prediction, high-throughput screens or automatic expansion of pathway diagrams; not curated as such by hand
Identifier: A0A8I6GEH5

Text-mined or predicted regulation:
1. Zgpat (Zinc finger CCCH-type with G patch domain-containing protein) induces transcription of Bik [ExTRI; PMID 19219069, 22084314]
2. A6IUK8 induces transcription of Bik [ExTRI; PMID 22873408]
3. A6JDG0 induces transcription of Bik [ExTRI; PMID 19798104]
4. Grhl3 induces transcription of Bik [ExTRI; PMID 19798104]
5. Tp53 (Cellular tumor antigen p53) induces transcription of Bik [ExTRI; PMID 17047080]
6. Transcription factors without a cited paper, each regulates transcription of Bik: A0A8I5ZMQ8, E2f4, Fos, Foxp1, Hnf4a, Mitf, Prdm14, Spi1, Tfap2c [PAZAR, DoRothEA confidence D]; E2f2 [RegNetwork, TRED, DoRothEA confidence D]; Foxa1 [ARACNe-GTEx, PAZAR, DoRothEA confidence D]